# Biotin metabolism - Aggregatimonas sangjinii
KEGG pathway asag00780
Organism: Aggregatimonas sangjinii (Prokaryotes > Bacteria > Bacteroidota > Aggregatimonas)
Projected from a reference pathway through KEGG orthologs, so not all of it need apply to this organism.
Class: Metabolism > Metabolism of cofactors and vitamins

Biotin (vitamin H or vitamin B7) is the essential cofactor of biotin-dependent carboxylases, such as pyruvate carboxylase and acetyl-CoA carboxylase. Mammals cannot synthesize biotin, while in bacteria, fungi, and plants it is synthesized from pimelate thioester through different pathways. In E. coli and many organisms, pimelate thioester is derived from malonyl-ACP. The pathway starts with the methylation to malonyl-ACP methyl ester, followed by the fatty acid chain elongation cycle to form pimeloyl-ACP methyl ester, which is then demethylated to form pimeloyl-ACP. Pimeloyl-ACP is converted to biotin through the final four steps in the biotin bicyclic ring assembly, which are conserved among biotin-producing organisms. In B. subtilis, biotin is derived from pimeloyl-ACP formed by oxidative cleavage of long-chain acyl-ACPs. Some bacteria synthesize biotin from pimeloyl-CoA derived from pimelate. Biotin is covalently attached to biotin-dependent carboxylase by biotin protein ligase, also known as holocarboxylase synthase in mammals, to form an active holocarboxylase. After degradation of the biotinylated carboxylase into biocytin, it is further degraded by biotinidase to release free biotin, which is recycled in holocarboxylase synthesis. Biotin is catabolized by beta-oxidation of the valeric acid side chain or oxidation of sulfur in the heterocyclic ring.

Biotin biosynthesis, pimeloyl-ACP/CoA => biotin (module M00123, complete in this genome):
(1) Pimeloyl-[acyl-carrier protein] => 8-Amino-7-oxononanoate. Pimeloyl-[acyl-carrier protein] + L-Alanine <=> 8-Amino-7-oxononanoate + Acyl-carrier protein + CO2 (R10124, EC 2.3.1.47). Catalysed by 8-amino-7-oxononanoate synthase: FGM00_05570, FGM00_19335.
(2) New starting compound: Pimeloyl-CoA => 8-Amino-7-oxononanoate. Pimeloyl-CoA + L-Alanine <=> 8-Amino-7-oxononanoate + CoA + CO2 (R03210, EC 2.3.1.47). Catalysed by 8-amino-7-oxononanoate synthase: FGM00_05570, FGM00_19335.
(3) 8-Amino-7-oxononanoate => 7,8-Diaminononanoate. S-Adenosyl-L-methionine + 8-Amino-7-oxononanoate <=> S-Adenosyl-4-methylthio-2-oxobutanoate + 7,8-Diaminononanoate (R03231, EC 2.6.1.62). Catalysed by adenosylmethionine---8-amino-7-oxononanoate aminotransferase: bioA (FGM00_19350).
(4) 7,8-Diaminononanoate => Dethiobiotin. ATP + 7,8-Diaminononanoate + CO2 <=> ADP + Orthophosphate + Dethiobiotin (R03182, EC 6.3.3.3). Catalysed by dethiobiotin synthetase: bioD (FGM00_19345).
(5) Dethiobiotin => Biotin. Dethiobiotin + Sulfur donor + 2 S-Adenosyl-L-methionine + 2 e- + 2 H+ <=> Biotin + 2 L-Methionine + 2 5'-Deoxyadenosine (R01078, EC 2.8.1.6). Catalysed by biotin synthase: bioB (FGM00_19365).

Pimeloyl-ACP biosynthesis, BioC-BioH pathway, malonyl-ACP => pimeloyl-ACP (module M00572, partly present):
(1) Malonyl-[acyl-carrier protein] => Malonyl-[acp] methyl ester. Reaction R09543. No gene is listed for this step.
(2) Malonyl-[acp] methyl ester => 3-Ketoglutaryl-[acp] methyl ester. Malonyl-[acp] methyl ester + Malonyl-[acyl-carrier protein] <=> 3-Ketoglutaryl-[acp] methyl ester + CO2 + Acyl-carrier protein (R10115, EC 2.3.1.179, 2.3.1.41). Catalysed by 3-oxoacyl-[acyl-carrier-protein] synthase I: FGM00_07580, FGM00_15615, FGM00_15675, FGM00_15695; 3-oxoacyl-[acyl-carrier-protein] synthase II: FGM00_13175, fabF (FGM00_18730).
(3) 3-Ketoglutaryl-[acp] methyl ester => 3-Hydroxyglutaryl-[acp] methyl ester. 3-Ketoglutaryl-[acp] methyl ester + NADPH + H+ <=> 3-Hydroxyglutaryl-[acp] methyl ester + NADP+ (R10116, EC 1.1.1.100). Catalysed by 3-oxoacyl-[acyl-carrier protein] reductase: fabG (FGM00_06750), FGM00_07285, FGM00_07325, FGM00_07515, FGM00_12400, FGM00_13920, fabG (FGM00_15610).
(4) 3-Hydroxyglutaryl-[acp] methyl ester => Enoylglutaryl-[acp] methyl ester. 3-Hydroxyglutaryl-[acp] methyl ester <=> Enoylglutaryl-[acp] methyl ester + H2O (R10117, EC 4.2.1.59). Catalysed by 3-hydroxyacyl-[acyl-carrier-protein] dehydratase: FGM00_07585, FGM00_15720.
(5) Enoylglutaryl-[acp] methyl ester => Glutaryl-[acp] methyl ester. Enoylglutaryl-[acp] methyl ester + NADPH + H+ <=> Glutaryl-[acp] methyl ester + NADP+ (R10118, EC 1.3.1.10). Catalysed by enoyl-[acyl-carrier protein] reductase I: FGM00_09085.
(6) Glutaryl-[acp] methyl ester => 3-Ketopimeloyl-[acp] methyl ester. Glutaryl-[acp] methyl ester + Malonyl-[acyl-carrier protein] <=> 3-Ketopimeloyl-[acp] methyl ester + CO2 + Acyl-carrier protein (R10119, EC 2.3.1.179, 2.3.1.41). Catalysed by 3-oxoacyl-[acyl-carrier-protein] synthase I: FGM00_07580, FGM00_15615, FGM00_15675, FGM00_15695; 3-oxoacyl-[acyl-carrier-protein] synthase II: FGM00_13175, fabF.
(7) 3-Ketopimeloyl-[acp] methyl ester => 3-Hydroxypimeloyl-[acp] methyl ester. 3-Ketopimeloyl-[acp] methyl ester + NADPH + H+ <=> 3-Hydroxypimeloyl-[acp] methyl ester + NADP+ (R10120, EC 1.1.1.100). Catalysed by 3-oxoacyl-[acyl-carrier protein] reductase: fabG, FGM00_07285, FGM00_07325, FGM00_07515, FGM00_12400, FGM00_13920.
(8) 3-Hydroxypimeloyl-[acp] methyl ester => Enoylpimeloyl-[acp] methyl ester. 3-Hydroxypimeloyl-[acp] methyl ester <=> Enoylpimeloyl-[acp] methyl ester + H2O (R10121, EC 4.2.1.59). Catalysed by 3-hydroxyacyl-[acyl-carrier-protein] dehydratase: FGM00_07585, FGM00_15720.
(9) Enoylpimeloyl-[acp] methyl ester => Pimeloyl-[acyl-carrier protein] methyl ester. Enoylpimeloyl-[acp] methyl ester + NADPH + H+ <=> Pimeloyl-[acyl-carrier protein] methyl ester + NADP+ (R10122, EC 1.3.1.10). Catalysed by enoyl-[acyl-carrier protein] reductase I: FGM00_09085.
(10) Pimeloyl-[acyl-carrier protein] methyl ester => Pimeloyl-[acyl-carrier protein]. Reaction R09725. No gene is listed for this step.

Further reactions:
  8-Amino-7-(carboxyamino)nonanoate => Dethiobiotin. 8-Amino-7-(carboxyamino)nonanoate + ATP <=> Dethiobiotin + ADP + Orthophosphate (R12934, EC 6.3.3.3). Catalysed by dethiobiotin synthetase: bioD.
  Biotin => Biotinyl-5'-AMP. ATP + Biotin <=> Diphosphate + Biotinyl-5'-AMP (R01074, EC 6.3.4.15). Catalysed by BirA family transcriptional regulator, biotin operon repressor / biotin---[acetyl-CoA-carboxylase] ligase: FGM00_03295.
  Biotinyl-5'-AMP => Holo-[carboxylase]. Biotinyl-5'-AMP + Apo-[carboxylase] <=> AMP + Holo-[carboxylase] (R05145, EC 6.3.4.15). Catalysed by BirA family transcriptional regulator, biotin operon repressor / biotin---[acetyl-CoA-carboxylase] ligase: FGM00_03295.

Compounds on the reference map, across all species:
L-Lysine; Urea; Biotin; 7,8-Diaminononanoate; Pimeloyl-CoA; 8-Amino-7-oxononanoate; Malonyl-[acyl-carrier protein]; Biotinyl-CoA; Dethiobiotin; Pimelate; Biocytin; Biotinyl-5'-AMP; Holo-[carboxylase]; Malonyl-[acp] methyl ester; Pimeloyl-[acyl-carrier protein]; Pimeloyl-[acyl-carrier protein] methyl ester; 3-Ketoglutaryl-[acp] methyl ester; 3-Hydroxyglutaryl-[acp] methyl ester; Enoylglutaryl-[acp] methyl ester; Glutaryl-[acp] methyl ester; 3-Ketopimeloyl-[acp] methyl ester; 3-Hydroxypimeloyl-[acp] methyl ester; Enoylpimeloyl-[acp] methyl ester; Bisnorbiotin; Tetranorbiotin; Biotin sulfoxide; Biotin sulfone; Long-chain acyl-[acyl-carrier protein]; 8-Amino-7-(carboxyamino)nonanoate

Modules complete in this genome:
  Biotin biosynthesis, pimeloyl-ACP/CoA => biotin (M00123)

Related pathways:
  Fatty acid biosynthesis; Lysine degradation
